Glycogen biosynthesis in Seleniivibrio woodruffii

Class: Glycan biosynthesis. Proteins placed by automatic annotation (unreviewed entries).

Member: starch synthase (EC 2.4.1.21). Genes: glgA (C8D98_0978, A0A4R1KD22), glgA (C8D98_0570, A0A4V2PSB2)
  [(1->4)-alpha-D-glucosyl](n) + ADP-alpha-D-glucose = [(1->4)-alpha-D-glucosyl](n+1) + ADP + H(+) [RHEA:18189]
